ornithine-citrulline shuttle

Organism: Phaseolus vulgaris
Source: CommonbeanCyc enzyme list, placed on PMN pathways by enzyme name (computationally predicted pathway/genome database)

Reaction steps:
1. ammonium + L-glutamate + ATP => H+ + L-glutamine + ADP + phosphate (EC 6.3.1.2; GLUTAMINESYN-RXN)
   enzyme: glutamine synthetase, encoded by Phvul.006G155800, Phvul.007G152500, Phvul.004G148300, Phvul.001G229500, Phvul.008G237400, Phvul.008G237500
2. 2 ATP + L-glutamine + hydrogen carbonate + H2O => L-glutamate + carbamoyl phosphate + 2 ADP + phosphate + 2 H+ (EC 6.3.5.5; CARBPSYN-RXN)
   enzyme: carbamoyl phosphate synthetase, encoded by Phvul.005G137400, Phvul.009G147600
3. L-ornithine + carbamoyl phosphate <=> H+ + L-citrulline + phosphate (EC 2.1.3.3; ORNCARBAMTRANSFER-RXN)
   enzyme: ornithine carbamoyltransferase, encoded by Phvul.009G059600
   follows step 8
4. L-citrulline [in] => L-citrulline [out] (TRANS-RXN-227)
   enzyme: arginine/citrulline exchanger, encoded by Phvul.005G167800, Phvul.010G149800
5. L-citrulline [in] => L-citrulline [out] (TRANS-RXN-228)
   no enzyme is linked to this step in the database
6. H+ + L-citrulline + phosphate => L-ornithine + carbamoyl phosphate (EC 2.1.3.3; RXN-13482)
   no enzyme is linked to this step in the database
7. L-ornithine [in] => L-ornithine [out] (TRANS-RXN-229)
   no enzyme is linked to this step in the database
8. L-ornithine [in] => L-ornithine [out] (TRANS-RXN-230)
   enzyme: ornithine/ornithine exchanger, encoded by Phvul.005G167800, Phvul.010G149800
9. carbamoyl phosphate + ADP + H2O + H+ <=> ammonium + hydrogen carbonate + ATP (EC 2.7.2.2; CARBAMATE-KINASE-RXN)
   enzyme: carbamate kinase, encoded by Phvul.005G137400, Phvul.009G147600
   follows step 6

Genes (11): Phvul.006G155800, Phvul.007G152500, Phvul.004G148300, Phvul.001G229500, Phvul.008G237400, Phvul.008G237500, Phvul.005G137400, Phvul.009G147600, Phvul.009G059600, Phvul.005G167800, Phvul.010G149800

Identifier: PWY-7060
Pathway class: Photosynthesis
Linked pathways: CO2 -> Calvin-Benson-Bassham cycle

Summary (from the reference record of this pathway):
In plants photorespiratory glycine oxidation in leaf mitochondria yields ammonia in large amounts. The excessive amount of cytotoxic ammonia inside mitochondria is refixed into glutamate in the chloroplasts [PMID 19555410] since the critical enzyme glutamate synthase (GOGAT) is exclusively located in the chloroplasts. However our knowledge about how ammonia is shuffled from mitochondria into chloroplasts is incomplete. The original thoughts are that ammonia itself is either actively or passively transported into chloroplasts and it is in the chloroplasts where ammonia is refixed. Two other proposals emerged since the discovery of a mitochondrial localized glutamine synthase which suggested that ammonia is refixed into glutamine within mitochondria [PMID 15273293] and transported, in the form of either glutamine [PMID 16143558] or citrulline [PMID 15273293, 8278506] into chloroplasts thereafter. In the form of citrulline, the ornithine-citrulline shuttle not only transfers ammonia from mitochondria to chloroplasts, it also simultaneously transfers one molecule of CO2 that is released from photorespiration back into chloroplasts for refixation. However, this proposed dual-functional shuttle comes with an energy cost. Comparing to the conventional proposal of direct ammonia transfer, it would consume two additional molecules of ATP. On the other hand, the glutamine-glutamate shuttle although only transfers ammonia would not cost any additional energy [PMID 16143558]. Up to date, there is not enough evidence to distinguish which one(s) of the three scenarios operate in vivo.
